A KEGG organism pathway
Organism: Zhouia spongiae (Prokaryotes > Bacteria > Bacteroidota > Zhouia)
The steps and any description are KEGG's general ones. This genome's genes are matched to them by orthology.

[Reaction sequence 1]
Step 1: Acetyl-CoA + Oxaloacetate <=> Citrate. Citrate + CoA <=> Acetyl-CoA + H2O + Oxaloacetate (R00351, EC 2.3.3.1). Catalysed by citrate synthase: MQE36_08860.
Step 2: Citrate <=> Isocitrate. Citrate <=> cis-Aconitate + H2O (R01325, EC 4.2.1.3). Catalysed by aconitate hydratase: MQE36_09975. Then: Isocitrate <=> cis-Aconitate + H2O (R01900, EC 4.2.1.3). Catalysed by aconitate hydratase: MQE36_09975. Alternatively: Citrate <=> Isocitrate (R01324, EC 4.2.1.3). Catalysed by aconitate hydratase: MQE36_09975.
Step 3: Isocitrate => 2-Oxoglutarate. Isocitrate + NADP+ <=> Oxalosuccinate + NADPH + H+ (R01899, EC 1.1.1.42). Catalysed by isocitrate dehydrogenase: MQE36_15250. Then: Oxalosuccinate <=> 2-Oxoglutarate + CO2 (R00268, EC 1.1.1.42). Catalysed by isocitrate dehydrogenase: MQE36_15250. Alternatively: Isocitrate + NADP+ <=> 2-Oxoglutarate + CO2 + NADPH + H+ (R00267, EC 1.1.1.42). Catalysed by isocitrate dehydrogenase: MQE36_15250.
Step 4: 2-Oxoglutarate + Enzyme N6-(lipoyl)lysine => [Dihydrolipoyllysine-residue succinyltransferase] S-succinyldihydrolipoyllysine. 2-Oxoglutarate + Thiamin diphosphate <=> 3-Carboxy-1-hydroxypropyl-ThPP + CO2 (R00621, EC 1.2.4.2). Catalysed by 2-oxoglutarate dehydrogenase E1 component: MQE36_02975. Then: 3-Carboxy-1-hydroxypropyl-ThPP + Enzyme N6-(lipoyl)lysine <=> [Dihydrolipoyllysine-residue succinyltransferase] S-succinyldihydrolipoyllysine + Thiamin diphosphate (R03316, EC 1.2.4.2). Catalysed by 2-oxoglutarate dehydrogenase E1 component: MQE36_02975. Alternatively: 2-Oxoglutarate + Enzyme N6-(lipoyl)lysine <=> [Dihydrolipoyllysine-residue succinyltransferase] S-succinyldihydrolipoyllysine + CO2 (R01700, EC 1.2.4.2). Catalysed by 2-oxoglutarate dehydrogenase E1 component: MQE36_02975.
Step 5: [Dihydrolipoyllysine-residue succinyltransferase] S-succinyldihydrolipoyllysine <=> Succinyl-CoA + Enzyme N6-(dihydrolipoyl)lysine. Succinyl-CoA + Enzyme N6-(dihydrolipoyl)lysine <=> CoA + [Dihydrolipoyllysine-residue succinyltransferase] S-succinyldihydrolipoyllysine (R02570, EC 2.3.1.61). Catalysed by 2-oxoglutarate dehydrogenase E2 component (dihydrolipoamide succinyltransferase): MQE36_00700, odhB (MQE36_02970).
Step 6: Enzyme N6-(dihydrolipoyl)lysine <=> Enzyme N6-(lipoyl)lysine. Enzyme N6-(dihydrolipoyl)lysine + NAD+ <=> Enzyme N6-(lipoyl)lysine + NADH + H+ (R07618, EC 1.8.1.4). Catalysed by dihydrolipoyl dehydrogenase: lpdA (MQE36_15490), lpdA (MQE36_16625).
Step 7: Succinyl-CoA <=> Succinate. ATP + Succinate + CoA <=> ADP + Orthophosphate + Succinyl-CoA (R00405, EC 6.2.1.5). Catalysed by succinyl-CoA synthetase alpha subunit: sucD (MQE36_13740); succinyl-CoA synthetase beta subunit: sucC (MQE36_10715).
Step 8: Succinate <=> Fumarate. Quinone + Succinate <=> Hydroquinone + Fumarate (R02164, EC 1.3.5.1). Catalysed by succinate dehydrogenase flavoprotein subunit: MQE36_04715; succinate dehydrogenase iron-sulfur subunit: MQE36_04720; succinate dehydrogenase cytochrome b subunit: MQE36_04710.
Step 9: Fumarate <=> (S)-Malate. (S)-Malate <=> Fumarate + H2O (R01082, EC 4.2.1.2). Catalysed by fumarate hydratase, class II: fumC (MQE36_12960).
Step 10: (S)-Malate <=> Oxaloacetate. (S)-Malate + NAD+ <=> Oxaloacetate + NADH + H+ (R00342, EC 1.1.1.37). Catalysed by malate dehydrogenase: mdh (MQE36_09230).

[Reaction sequence 2]
Step 1: Pyruvate + Thiamin diphosphate => 2-(alpha-Hydroxyethyl)thiamine diphosphate. Pyruvate + Thiamin diphosphate <=> 2-(alpha-Hydroxyethyl)thiamine diphosphate + CO2 (R00014, EC 1.2.4.1). Catalysed by pyruvate dehydrogenase E1 component subunit alpha: pdhA (MQE36_08155); pyruvate dehydrogenase E1 component subunit beta: MQE36_02045.
Step 2: 2-(alpha-Hydroxyethyl)thiamine diphosphate + Enzyme N6-(lipoyl)lysine <=> [Dihydrolipoyllysine-residue acetyltransferase] S-acetyldihydrolipoyllysine + Thiamin diphosphate (R03270, EC 1.2.4.1). Catalysed by pyruvate dehydrogenase E1 component subunit alpha: pdhA; pyruvate dehydrogenase E1 component subunit beta: MQE36_02045.
Step 3: [Dihydrolipoyllysine-residue acetyltransferase] S-acetyldihydrolipoyllysine <=> Acetyl-CoA + Enzyme N6-(dihydrolipoyl)lysine. Acetyl-CoA + Enzyme N6-(dihydrolipoyl)lysine <=> CoA + [Dihydrolipoyllysine-residue acetyltransferase] S-acetyldihydrolipoyllysine (R02569, EC 2.3.1.12). Catalysed by pyruvate dehydrogenase E2 component (dihydrolipoyllysine-residue acetyltransferase): MQE36_08160.
Alternative to steps 1-3: Pyruvate => Acetyl-CoA. Pyruvate + CoA + NAD+ <=> Acetyl-CoA + CO2 + NADH + H+ (R00209, EC 1.2.1.104). Catalysed by pyruvate dehydrogenase E1 component subunit alpha: pdhA; pyruvate dehydrogenase E1 component subunit beta: MQE36_02045; dihydrolipoyl dehydrogenase: lpdA; pyruvate dehydrogenase E2 component (dihydrolipoyllysine-residue acetyltransferase): MQE36_08160.
Step 4: Enzyme N6-(dihydrolipoyl)lysine <=> Enzyme N6-(lipoyl)lysine. Reaction R07618 (lpdA), as in step 6 of reaction sequence 1.

[Further reactions]
Oxaloacetate => Phosphoenolpyruvate. ATP + Oxaloacetate <=> ADP + Phosphoenolpyruvate + CO2 (R00341, EC 4.1.1.49). Catalysed by phosphoenolpyruvate carboxykinase (ATP): pckA (MQE36_03885).

[Compounds on the reference map, across all species]
Pyruvate; Acetyl-CoA; 2-Oxoglutarate; Oxaloacetate; Succinate; Thiamin diphosphate; Phosphoenolpyruvate; Succinyl-CoA; Fumarate; (S)-Malate; Citrate; Isocitrate; cis-Aconitate; 2-(alpha-Hydroxyethyl)thiamine diphosphate; Oxalosuccinate; 3-Carboxy-1-hydroxypropyl-ThPP; Enzyme N6-(lipoyl)lysine; Enzyme N6-(dihydrolipoyl)lysine; [Dihydrolipoyllysine-residue succinyltransferase] S-succinyldihydrolipoyllysine; [Dihydrolipoyllysine-residue acetyltransferase] S-acetyldihydrolipoyllysine

The pathway described above: Citrate cycle (TCA cycle) - Zhouia spongiae
KEGG pathway zsp00020
Class: Metabolism > Carbohydrate metabolism

The citrate cycle (TCA cycle, Krebs cycle) is an important aerobic pathway for the final steps of the oxidation of carbohydrates and fatty acids. The cycle starts with acetyl-CoA, the activated form of acetate, derived from glycolysis and pyruvate oxidation for carbohydrates and from beta oxidation of fatty acids. The two-carbon acetyl group in acetyl-CoA is transferred to the four-carbon compound of oxaloacetate to form the six-carbon compound of citrate. In a series of reactions two carbons in citrate are oxidized to CO2 and the reaction pathway supplies NADH for use in the oxidative phosphorylation and other metabolic processes. The pathway also supplies important precursor metabolites including 2-oxoglutarate. At the end of the cycle the remaining four-carbon part is transformed back to oxaloacetate. According to the genome sequence data, many organisms seem to lack genes for the full cycle, but contain genes for specific segments.

[Modules complete in this genome]
Citrate cycle, first carbon oxidation, oxaloacetate => 2-oxoglutarate (M00010)
Citrate cycle, second carbon oxidation, 2-oxoglutarate => oxaloacetate (M00011)
Gluconeogenesis, oxaloacetate => fructose-6P (M00003)
Citrate cycle (TCA cycle, Krebs cycle) (M00009)
Pyruvate oxidation, pyruvate => acetyl-CoA (M00307)

[Related pathways]
Glycolysis / Gluconeogenesis; Ascorbate and aldarate metabolism; Fatty acid biosynthesis; Fatty acid degradation; Oxidative phosphorylation; Arginine biosynthesis; Alanine, aspartate and glutamate metabolism; Valine, leucine and isoleucine degradation; Tyrosine metabolism; D-Amino acid metabolism; Glyoxylate and dicarboxylate metabolism
